PpGpp biosynthesis in Anaerotruncus massiliensis (ex Liu et al. 2021)

Class: Purine metabolism. Proteins placed by automatic annotation (unreviewed entries).

Sub-pathway: ppGpp from GTP
Step 1 of 2: GTP diphosphokinase (EC 2.7.6.5). Genes: D4A47_05675 (A0A498CMV0)
  GTP + ATP = guanosine 3'-diphosphate 5'-triphosphate + AMP [RHEA:22088]
